LPS lipid A biosynthesis in Streptococcus ovuberis

Class: Bacterial outer membrane biogenesis. Proteins placed by automatic annotation (unreviewed entries).

Member: glucosamine-1-phosphate N-acetyltransferase (EC 2.3.1.157); UDP-N-acetylglucosamine diphosphorylase (EC 2.7.7.23). Genes: glmU (HF992_02070, A0A7X6MWH1)
  alpha-D-glucosamine 1-phosphate + acetyl-CoA = N-acetyl-alpha-D-glucosamine 1-phosphate + CoA + H(+) [RHEA:13725]
  N-acetyl-alpha-D-glucosamine 1-phosphate + UTP + H(+) = UDP-N-acetyl-alpha-D-glucosamine + diphosphate [RHEA:13509]
